Organism: Marchantia polymorpha
Source: MpolymorphaCyc enzyme list, placed on PMN pathways by enzyme name (computationally predicted pathway/genome database)

Steps:
1. (+)-dihydrokaempferol + NADPH + dioxygen => (+)-taxifolin + NADP+ + H2O (EC 1.14.13.21)
   enzyme: flavonoid 3'-monooxygenase, encoded by Mapoly0067s0051, Mapoly0249s0001, Mapoly0094s0036, Mapoly0004s0227, Mapoly0001s0289, Mapoly0004s0177, Mapoly0001s0071, Mapoly0022s0193, Mapoly0022s0191, Mapoly0007s0252, Mapoly0031s0060, Mapoly1191s0001, Mapoly0086s0077, Mapoly0142s0024, Mapoly0093s0001, Mapoly0146s0006, Mapoly0060s0089
2. (+)-taxifolin + dioxygen + NADPH + H+ => (+)-dihydromyricetin + NADP+ + H2O (EC 1.14.13)
   no enzyme is linked to this step in the database
3. (+)-dihydrokaempferol + 2 dioxygen + 2 NADPH + H+ => (+)-dihydromyricetin + 2 NADP+ + 2 H2O (EC 1.14.13.88)
   no enzyme is linked to this step in the database
4. (+)-dihydromyricetin + 2-oxoglutarate + dioxygen => myricetin + succinate + CO2 + H2O (EC 1.14.20.6)
   no enzyme is linked to this step in the database
   follows step 2
5. (+)-dihydrokaempferol + 2-oxoglutarate + dioxygen => kaempferol + succinate + CO2 + H2O + H+ (EC 1.14.11.23)
   enzyme: Flavonol synthase, encoded by Mapoly0078s0051, Mapoly0051s0074, Mapoly0049s0064, Mapoly0037s0086, Mapoly0060s0016, Mapoly0037s0090, Mapoly0016s0187, Mapoly0025s0107
6. kaempferol + NADPH + H+ + dioxygen => quercetin + NADP+ + H2O (EC 1.14.13.21)
   no enzyme is linked to this step in the database
7. (+)-taxifolin + 2-oxoglutarate + dioxygen => quercetin + succinate + CO2 + H2O (EC 1.14.20.6)
   enzyme: Flavonol synthase, encoded by Mapoly0078s0051, Mapoly0051s0074, Mapoly0049s0064, Mapoly0037s0086, Mapoly0060s0016, Mapoly0037s0090, Mapoly0016s0187, Mapoly0025s0107
   follows step 1

Genes (25): Mapoly0067s0051, Mapoly0249s0001, Mapoly0094s0036, Mapoly0004s0227, Mapoly0001s0289, Mapoly0004s0177, Mapoly0001s0071, Mapoly0022s0193, Mapoly0022s0191, Mapoly0007s0252, Mapoly0031s0060, Mapoly1191s0001, Mapoly0086s0077, Mapoly0142s0024, Mapoly0093s0001, Mapoly0146s0006, Mapoly0060s0089, Mapoly0078s0051, Mapoly0051s0074, Mapoly0049s0064, Mapoly0037s0086, Mapoly0060s0016, Mapoly0037s0090, Mapoly0016s0187, Mapoly0025s0107

The pathway described above is: flavonol biosynthesis

Identifier: PWY-3101
Pathway class: Flavonol Biosynthesis
Linked pathways: (+)-dihydrokaempferol -> syringetin biosynthesis -> flavonoid biosynthesis
Evidence in the reference record: experimental
References: PMID 20357139

Summary (from the reference record of this pathway):
3 major flavonoids have been described from leaves of greenhouse grown Arabidopsis (ecotype Ws): (1) kaempferol-3-O-gentiobioside-7-rhamnoside, (2) kampferol 3-O-β-D-glucopyranoside-7-O-α-L-rhamnopyranoside and (3) kaempferol 3-O-α-L-rhamnopyranoside-7-O-α-L-rhmnopyranoside. The exact sequence of reactions is not known; here, one of the possibilities is given [PMID 10514319]. In seeds, quercetin is the primary flavonol and kaempferol is the main flavonol in whole flowers, discussed in [PMID 9112784].
